Pathway: Homologous recombination - Sphingosinicella wutangchuni LY54
KEGG pathway swu03440
Organism: Sphingosinicella wutangchuni LY54 (Prokaryotes > Bacteria > Alphaproteobacteria > Sphingomonas)
Projected from a reference pathway through KEGG orthologs, so not all of it need apply to this organism.
Only part of this genome's gene assignments is listed here.
Class: Genetic Information Processing > Replication and repair

## Genes
  dnaN (SH591_13485): DNA polymerase III subunit beta [K02338; EC 2.7.7.7]
  recA (SH591_01555): recombination protein RecA [K03553]
  recG (SH591_01805): ATP-dependent DNA helicase RecG [K03655; EC 5.6.2.4]
